Glycolysis / Gluconeogenesis in Fervidicoccus fontis (strain DSM 19380 / VKM B-2539 / Kam940)
Subsystem of Path2Models BMID000000142359, a genome-scale metabolic model of Fervidicoccus fontis (strain DSM 19380 / VKM B-2539 / Kam940). It holds 25 reactions and 31 genes.
The model assigns no subsystems; reactions are grouped by the KEGG pathway of their KEGG reaction, so a group may be only a fragment of its pathway. Arrows are two-way because the pipeline did not curate directions.

1. D-fructose-1,6-bisphosphate D-glyceraldehyde-3-phosphate-lyase (glycerone-phosphate-forming) (MNXR2184_i), EC 4.1.2.13
   D-fructofuranose 1,6-bisphosphate(4-) <=> D-glyceraldehyde 3-phosphate + glycerone phosphate  (intracellular)
   Genes: fbp [FFONT_0961]
   KEGG R01068, R01070

2. D-glyceraldehyde-3-phosphate aldose-ketose-isomerase (MNXR5115_i), EC 5.3.1.1
   glycerone phosphate <=> D-glyceraldehyde 3-phosphate  (intracellular)
   Genes: tpiA [FFONT_0900]
   KEGG R01015

3. D-glyceraldehyde-3-phosphate:NAD+ oxidoreductase (phosphorylating) (MNXR2549_i), EC 1.2.1.12, 1.2.1.13, 1.2.1.59
   H(+) + NADH(2-) + 3-phosphonato-D-glyceroyl phosphate(4-) <=> D-glyceraldehyde 3-phosphate + NAD(+) + phosphate  (intracellular)
   Genes: FFONT_RS01180 [FFONT_0242]
   KEGG R01061

4. D-glyceraldehyde-3-phosphate:NADP+ oxidoreductase (phosphorylating) (MNXR2550_i), EC 1.2.1.13, 1.2.1.59
   H(+) + 3-phosphonato-D-glyceroyl phosphate(4-) + NADPH <=> NADP(+) + D-glyceraldehyde 3-phosphate + phosphate  (intracellular)
   Genes: FFONT_RS01180 [FFONT_0242]
   KEGG R01063

5. D-glyceraldehyde-3-phosphate:ferredoxin oxidoreductase (MNXR8399_i), EC 1.2.7.5, 1.2.7.6
   2 H(+) + 3-phospho-D-glycerate + 2 reduced ferredoxin <=> 2 oxidized ferredoxin + H2O + D-glyceraldehyde 3-phosphate  (intracellular)
   Genes: FFONT_RS00950 [FFONT_0196] or FFONT_RS01110 [FFONT_0226] or FFONT_RS02975 [FFONT_0604] or FFONT_RS04490 [FFONT_0909]
   KEGG R07159

6. D-glyceraldehyde 3-phosphate:NADP+ oxidoreductase (MNXR6972_i), EC 1.2.1.9
   H2O + NADP(+) + D-glyceraldehyde 3-phosphate <=> 2 H(+) + 3-phospho-D-glycerate + NADPH  (intracellular)
   Genes: FFONT_RS00950 [FFONT_0196] or FFONT_RS01110 [FFONT_0226] or FFONT_RS02975 [FFONT_0604] or FFONT_RS04490 [FFONT_0909]
   KEGG R01058

7. 2-Phospho-D-glycerate 2,3-phosphomutase (MNXR4195_i), EC 5.4.2.1, 5.4.2.4
   3-phospho-D-glycerate <=> 2-phospho-D-glycerate  (intracellular)
   Genes: apgM [FFONT_1131]
   KEGG R01518

8. 2-phospho-D-glycerate hydro-lyase (phosphoenolpyruvate-forming) (MNXR1898_i), EC 4.2.1.11
   H2O + phosphoenolpyruvate <=> 2-phospho-D-glycerate  (intracellular)
   Genes: eno [FFONT_0133]
   KEGG R00658

9. ATP:3-phospho-D-glycerate 1-phosphotransferase (MNXR4189_i), EC 2.7.2.3
   3-phosphonato-D-glyceroyl phosphate(4-) + ADP <=> 3-phospho-D-glycerate + ATP  (intracellular)
   Genes: FFONT_RS01995 [FFONT_0408]
   KEGG R01512

10. pyruvate:ferredoxin 2-oxidoreductase (CoA-acetylating) (MNXR56605_i), EC 1.2.7.-, 1.2.7.1
   H(+) + CO(2) + reduced ferredoxin + acetyl-CoA(4-) <=> CoA + oxidized ferredoxin + pyruvate  (intracellular)
   Genes: FFONT_RS01600 [FFONT_0326] or FFONT_RS01605 [FFONT_0327] or FFONT_RS01610 [FFONT_0328] or FFONT_RS01615 [FFONT_0329] or FFONT_RS07100 [FFONT_0932] or FFONT_RS04620 [FFONT_0933] or FFONT_RS04625 [FFONT_0934] or FFONT_RS05995 [FFONT_1204] or FFONT_RS06000 [FFONT_1205] or FFONT_RS06005 [FFONT_1206] or FFONT_RS06010 [FFONT_1207] or FFONT_RS04375 [FFONT_0884] or FFONT_RS04380 [FFONT_0885] or lpdA [FFONT_0888]
   KEGG R01196

11. pyruvate:thiamin diphosphate acetaldehydetransferase (decarboxylating) (MNXR59103_i), EC 1.2.4.1, 2.2.1.6, 4.1.1.1
   H(+) + H(+) + pyruvate + Thiamine diphosphate <=> CO(2) + 2-Hydroxyethyl-ThPP  (intracellular)
   Genes: FFONT_RS04375 [FFONT_0884] or FFONT_RS04380 [FFONT_0885] or lpdA [FFONT_0888] or FFONT_RS01600 [FFONT_0326] or FFONT_RS01605 [FFONT_0327] or FFONT_RS01610 [FFONT_0328] or FFONT_RS01615 [FFONT_0329] or FFONT_RS07100 [FFONT_0932] or FFONT_RS04620 [FFONT_0933] or FFONT_RS04625 [FFONT_0934] or FFONT_RS05995 [FFONT_1204] or FFONT_RS06000 [FFONT_1205] or FFONT_RS06005 [FFONT_1206] or FFONT_RS06010 [FFONT_1207]
   KEGG R00014

12. R03270 (MNXR59470_i), EC 1.2.4.1
   H(+) + [Dihydrolipoyllysine-residue acetyltransferase] S-acetyldihydrolipoyllysine + Thiamine diphosphate <=> 2-Hydroxyethyl-ThPP + Enzyme N6-(lipoyl)lysine  (intracellular)
   Genes: FFONT_RS04375 [FFONT_0884] or FFONT_RS04380 [FFONT_0885] or lpdA [FFONT_0888] or FFONT_RS01600 [FFONT_0326] or FFONT_RS01605 [FFONT_0327] or FFONT_RS01610 [FFONT_0328] or FFONT_RS01615 [FFONT_0329] or FFONT_RS07100 [FFONT_0932] or FFONT_RS04620 [FFONT_0933] or FFONT_RS04625 [FFONT_0934] or FFONT_RS05995 [FFONT_1204] or FFONT_RS06000 [FFONT_1205] or FFONT_RS06005 [FFONT_1206] or FFONT_RS06010 [FFONT_1207]
   KEGG R03270

13. enzyme N6-(dihydrolipoyl)lysine:NAD+ oxidoreductase (MNXR60456_i), EC 1.8.1.4
   H(+) + NADH(2-) + Enzyme N6-(lipoyl)lysine <=> dihydrolipoylprotein + NAD(+)  (intracellular)
   Genes: lpdA [FFONT_0888] or FFONT_RS02700 [FFONT_0551] or FFONT_RS02705 [FFONT_0552] or FFONT_RS04375 [FFONT_0884] or FFONT_RS04380 [FFONT_0885] or FFONT_RS01600 [FFONT_0326] or FFONT_RS01605 [FFONT_0327] or FFONT_RS01610 [FFONT_0328] or FFONT_RS01615 [FFONT_0329] or FFONT_RS07100 [FFONT_0932] or FFONT_RS04620 [FFONT_0933] or FFONT_RS04625 [FFONT_0934] or FFONT_RS05995 [FFONT_1204] or FFONT_RS06000 [FFONT_1205] or FFONT_RS06005 [FFONT_1206] or FFONT_RS06010 [FFONT_1207]
   KEGG R07618

14. acetyl-CoA:enzyme N6-(dihydrolipoyl)lysine S-acetyltransferase (MNXR15075_i), EC 2.3.1.12
   dihydrolipoylprotein + acetyl-CoA(4-) <=> CoA + [Dihydrolipoyllysine-residue acetyltransferase] S-acetyldihydrolipoyllysine  (intracellular)
   Genes: FFONT_RS04375 [FFONT_0884] or FFONT_RS04380 [FFONT_0885] or lpdA [FFONT_0888] or FFONT_RS01600 [FFONT_0326] or FFONT_RS01605 [FFONT_0327] or FFONT_RS01610 [FFONT_0328] or FFONT_RS01615 [FFONT_0329] or FFONT_RS07100 [FFONT_0932] or FFONT_RS04620 [FFONT_0933] or FFONT_RS04625 [FFONT_0934] or FFONT_RS05995 [FFONT_1204] or FFONT_RS06000 [FFONT_1205] or FFONT_RS06005 [FFONT_1206] or FFONT_RS06010 [FFONT_1207]
   KEGG R02569

15. ATP:oxaloacetate carboxy-lyase (transphosphorylating;phosphoenolpyruvate-forming) (MNXR4383_i), EC 4.1.1.49
   CO(2) + ADP + phosphoenolpyruvate <=> ATP + oxaloacetate  (intracellular)
   Genes: FFONT_RS03020 [FFONT_0613]
   KEGG R00341

16. GTP:oxaloacetate carboxy-lyase (adding GTP;phosphoenolpyruvate-forming) (MNXR55831_i), EC 4.1.1.32
   H(+) + oxaloacetate + GTP <=> CO(2) + GDP(2-) + phosphoenolpyruvate  (intracellular)
   Genes: FFONT_RS03020 [FFONT_0613]
   KEGG R00431

17. ITP:oxaloacetate carboxy-lyase (adding ITP; phosphoenolpyruvate-forming) (MNXR57656_i), EC 4.1.1.32, 4.1.1.49
   H(+) + CO(2) + phosphoenolpyruvate + IDP <=> ITP(3-) + oxaloacetate  (intracellular)
   Genes: FFONT_RS03020 [FFONT_0613]
   KEGG R00726

18. ATP:pyruvate 2-O-phosphotransferase (MNXR4545_i), EC 2.7.1.40
   pyruvate + ATP <=> H(+) + ADP + phosphoenolpyruvate  (intracellular)
   Genes: pyk [FFONT_0340] or ndk [FFONT_0448]
   KEGG R00200

19. D-Fructose-1,6-bisphosphate 1-phosphohydrolase (MNXR39683_i), EC 3.1.3.11
   H2O + D-fructofuranose 1,6-bisphosphate(4-) <=> beta-D-fructofuranose 6-phosphate(2-) + phosphate  (intracellular)
   Genes: fbp [FFONT_0961]
   KEGG R00762, R04780

20. alpha-D-Glucose 6-phosphate ketol-isomerase (MNXR35757_i), EC 5.3.1.9
   beta-D-fructofuranose 6-phosphate(2-) <=> alpha-D-glucose 6-phosphate(2-)  (intracellular)
   Genes: FFONT_RS02405 [FFONT_0489]
   KEGG R02740

21. alpha-D-Glucose 1-phosphate 1,6-phosphomutase (MNXR34277_i), EC 5.4.2.10, 5.4.2.2, 5.4.2.5, 5.4.2.6, 5.4.2.8
   alpha-D-glucose 6-phosphate(2-) <=> alpha-D-glucose 1-phosphate(2-)  (intracellular)
   Genes: glmM [FFONT_0402]
   KEGG R00959

22. alpha-D-Glucose 6-phosphate ketol-isomerase (MNXR6501_i), EC 5.1.3.15, 5.3.1.9
   alpha-D-glucose 6-phosphate(2-) <=> beta-D-glucose 6-phosphate(2-)  (intracellular)
   Genes: FFONT_RS02405 [FFONT_0489]
   KEGG R02739

23. D-glucose-6-phosphate aldose-ketose-isomerase (MNXR31472_i), EC 5.3.1.9
   beta-D-fructofuranose 6-phosphate(2-) <=> beta-D-glucose 6-phosphate(2-)  (intracellular)
   Genes: FFONT_RS02405 [FFONT_0489]
   KEGG R00771, R03321

24. ATP:D-fructose-6-phosphate 1-phosphotransferase (MNXR39694_i), EC 2.7.1.11
   H(+) + D-fructofuranose 1,6-bisphosphate(4-) + ADP <=> ATP + beta-D-fructofuranose 6-phosphate(2-)  (intracellular)
   Genes: fbp [FFONT_0961]
   KEGG R00756, R04779

25. ADP:D-fructose-6-phosphate 1-phosphotransferase (MNXR39702_i), EC 2.7.1.146
   H(+) + AMP + D-fructofuranose 1,6-bisphosphate(4-) <=> ADP + beta-D-fructofuranose 6-phosphate(2-)  (intracellular)
   Genes: fbp [FFONT_0961]
   KEGG R05805, R09084

Genes: fbp, FFONT_RS04375, FFONT_RS04380, lpdA, FFONT_RS01600, FFONT_RS01605, FFONT_RS01610, FFONT_RS01615, FFONT_RS07100, FFONT_RS04620, FFONT_RS04625, FFONT_RS05995, FFONT_RS06000, FFONT_RS06005, FFONT_RS06010, pyk, ndk, eno, apgM, tpiA, FFONT_RS02405, glmM, FFONT_RS02700, FFONT_RS02705, FFONT_RS01995, FFONT_RS03020, FFONT_RS01180, FFONT_RS00950, FFONT_RS01110, FFONT_RS02975, FFONT_RS04490